Organism: Setaria italica
Source: MapMan bin assignment (PLAZA 5.0)

Genes assigned to this bin (2):
- Seita.3G104700
- Seita.5G127100

MapMan bin: Vesicle trafficking > post-Golgi trafficking > target membrane fusion > membrane fusion complexes > Qa-type SNARE components > SYP3-group component
Identifier: 22.3.5.1.1.3
Parent bin: Vesicle trafficking > post-Golgi trafficking > target membrane fusion > membrane fusion complexes > Qa-type SNARE components
